# Phosphatidylinositol signaling system - Odocoileus virginianus (white-tailed deer)
KEGG pathway ovr04070
Organism: Odocoileus virginianus (white-tailed deer) (Eukaryotes > Animals > Mammals > Artiodactyla)
Derived from the reference map by orthology, which does not show that the pathway is active here.
Class: Environmental Information Processing > Signal transduction

Reactions
* 1D-myo-Inositol 3-phosphate => myo-Inositol. 1D-myo-Inositol 3-phosphate + H2O <=> myo-Inositol + Orthophosphate (R01187, EC 3.1.3.25). Catalysed by myo-inositol-1(or 4)-monophosphatase: IMPA1 (110123825), IMPA2 (110150671).
* myo-Inositol + CDP-diacylglycerol => 1-Phosphatidyl-D-myo-inositol. CDP-diacylglycerol + myo-Inositol <=> CMP + 1-Phosphatidyl-D-myo-inositol (R01802, EC 2.7.8.11). Catalysed by CDP-diacylglycerol--inositol 3-phosphatidyltransferase: CDIPT (110131755).
* 1-Phosphatidyl-D-myo-inositol => 1,2-Diacyl-sn-glycerol + Inositol 1-phosphate. 1-Phosphatidyl-D-myo-inositol + H2O <=> Inositol 1-phosphate + 1,2-Diacyl-sn-glycerol (R03332, EC 3.1.4.11). Catalysed by phosphatidylinositol phospholipase C, gamma-1: PLCG1 (110122277); phosphatidylinositol phospholipase C, delta: PLCD3 (110124791), PLCD4 (110144739), PLCD1 (110151498); phosphatidylinositol phospholipase C, beta: PLCB2 (110124038), PLCB1 (110140950), PLCB3 (110143609), PLCB4 (110145719); phosphatidylinositol phospholipase C, gamma-2: PLCG2 (110150980); phosphatidylinositol phospholipase C, epsilon: PLCE1 (110145496); phosphatidylinositol phospholipase C, zeta: PLCZ1 (110140736).
* Inositol 1-phosphate => myo-Inositol. Inositol 1-phosphate + H2O <=> myo-Inositol + Orthophosphate (R01185, EC 3.1.3.25). Catalysed by myo-inositol-1(or 4)-monophosphatase: IMPA1, IMPA2.
* 1,2-Diacyl-sn-glycerol => Phosphatidate. ATP + 1,2-Diacyl-sn-glycerol <=> ADP + Phosphatidate (R02240, EC 2.7.1.107). Catalysed by diacylglycerol kinase (ATP): DGKB (110124682), DGKZ (110130061), DGKA (110131477), DGKG (110134039), DGKI (110134726), DGKD (110137501), DGKK (110139465), DGKQ (110140828), DGKE (110143601), DGKH (110145566).
* Phosphatidate => CDP-diacylglycerol. CTP + Phosphatidate <=> Diphosphate + CDP-diacylglycerol (R01799, EC 2.7.7.41). Catalysed by phosphatidate cytidylyltransferase: CDS2 (110131177), CDS1 (110136845).
* 1-Phosphatidyl-D-myo-inositol => 1-Phosphatidyl-1D-myo-inositol 4-phosphate. ATP + 1-Phosphatidyl-D-myo-inositol <=> ADP + 1-Phosphatidyl-1D-myo-inositol 4-phosphate (R03361, EC 2.7.1.67). Catalysed by phosphatidylinositol 4-kinase A: PI4KA (110143730); phosphatidylinositol 4-kinase type 2: PI4K2A (110131109), PI4K2B (110139624); phosphatidylinositol 4-kinase B: PI4KB (110125348).
* 1-Phosphatidyl-1D-myo-inositol 4-phosphate => 1-Phosphatidyl-D-myo-inositol 4,5-bisphosphate. ATP + 1-Phosphatidyl-1D-myo-inositol 4-phosphate <=> ADP + 1-Phosphatidyl-D-myo-inositol 4,5-bisphosphate (R03469, EC 2.7.1.68). Catalysed by 1-phosphatidylinositol-4-phosphate 5-kinase: PIP5K1A (110125376), PIP5K1C (110138354), PIP5K1B (110149476), 139029677.
* 1-Phosphatidyl-D-myo-inositol 4,5-bisphosphate => D-myo-Inositol 1,4,5-trisphosphate + 1,2-Diacyl-sn-glycerol. 1-Phosphatidyl-D-myo-inositol 4,5-bisphosphate + H2O <=> D-myo-Inositol 1,4,5-trisphosphate + 1,2-Diacyl-sn-glycerol (R03435, EC 3.1.4.11). Catalysed by phosphatidylinositol phospholipase C, gamma-1: PLCG1; phosphatidylinositol phospholipase C, delta: PLCD3, PLCD4, PLCD1; phosphatidylinositol phospholipase C, beta: PLCB2, PLCB1, PLCB3, PLCB4; phosphatidylinositol phospholipase C, gamma-2: PLCG2; phosphatidylinositol phospholipase C, epsilon: PLCE1; phosphatidylinositol phospholipase C, zeta: PLCZ1.
* D-myo-Inositol 1,4,5-trisphosphate => 1D-myo-Inositol 1,4-bisphosphate. D-myo-Inositol 1,4,5-trisphosphate + H2O <=> 1D-myo-Inositol 1,4-bisphosphate + Orthophosphate (R03394, EC 3.1.3.56). Catalysed by inositol polyphosphate 5-phosphatase INPP5A: INPP5A (110128935).
* 1D-myo-Inositol 1,4-bisphosphate => myo-Inositol 4-phosphate. 1D-myo-Inositol 1,3,4-trisphosphate + H2O <=> D-myo-Inositol 3,4-bisphosphate + Orthophosphate (R03427, EC 3.1.3.57). Catalysed by inositol polyphosphate 1-phosphatase: INPP1 (110144351).
* myo-Inositol 4-phosphate => myo-Inositol. myo-Inositol 4-phosphate + H2O <=> myo-Inositol + Orthophosphate (R01186, EC 3.1.3.25). Catalysed by myo-inositol-1(or 4)-monophosphatase: IMPA1, IMPA2.
* D-myo-Inositol 1,4,5-trisphosphate => 1D-myo-Inositol 1,3,4,5-tetrakisphosphate. ATP + D-myo-Inositol 1,4,5-trisphosphate <=> ADP + 1D-myo-Inositol 1,3,4,5-tetrakisphosphate (R03433, EC 2.7.1.127). Catalysed by 1D-myo-inositol-triphosphate 3-kinase: ITPKA (110127397), ITPKC (110144028), ITPKB (110151821).
* 1D-myo-Inositol 1,3,4,5-tetrakisphosphate => 1D-myo-Inositol 1,3,4-trisphosphate. 1D-myo-Inositol 1,3,4,5-tetrakisphosphate + H2O <=> 1D-myo-Inositol 1,3,4-trisphosphate + Orthophosphate (R03430, EC 3.1.3.56). Catalysed by inositol polyphosphate 5-phosphatase INPP5A: INPP5A.
* 1D-myo-Inositol 1,3,4-trisphosphate => D-myo-Inositol 3,4-bisphosphate. 1D-myo-Inositol 1,4-bisphosphate + H2O <=> myo-Inositol 4-phosphate + Orthophosphate (R03393, EC 3.1.3.57). Catalysed by inositol polyphosphate 1-phosphatase: INPP1.
* 1D-myo-Inositol 1,3,4-trisphosphate => 1D-myo-Inositol 1,3,4,6-tetrakisphosphate. ATP + 1D-myo-Inositol 1,3,4-trisphosphate <=> ADP + 1D-myo-Inositol 1,3,4,6-tetrakisphosphate (R03429, EC 2.7.1.159). Catalysed by inositol-1,3,4-trisphosphate 5/6-kinase / inositol-tetrakisphosphate 1-kinase: ITPK1 (110126340).
* 1D-myo-Inositol 1,3,4,6-tetrakisphosphate => 1D-myo-Inositol 1,3,4,5,6-pentakisphosphate. ATP + 1D-myo-Inositol 1,3,4,6-tetrakisphosphate <=> ADP + 1D-myo-Inositol 1,3,4,5,6-pentakisphosphate (R03478, EC 2.7.1.140). Catalysed by inositol-polyphosphate multikinase: IPMK (110143970).
* 1D-myo-Inositol 1,3,4,5,6-pentakisphosphate => Phytic acid. Phytic acid + ADP <=> 1D-myo-Inositol 1,3,4,5,6-pentakisphosphate + ATP (R05202, EC 2.7.1.158). Catalysed by inositol-pentakisphosphate 2-kinase: IPPK (110130867).
* Phytic acid => 1-Diphosinositol pentakisphosphate. ATP + Phytic acid <=> ADP + 1-Diphosinositol pentakisphosphate (R05799, EC 2.7.4.24). Catalysed by inositol-hexakisphosphate/diphosphoinositol-pentakisphosphate 1-kinase: PPIP5K1 (110129806), PPIP5K2 (110135521).
* 1-Diphosinositol pentakisphosphate => 1D-myo-Inositol 1,5-bis(diphosphate) 2,3,4,6-tetrakisphosphate. ATP + 1-Diphosinositol pentakisphosphate <=> ADP + 1D-myo-Inositol 1,5-bis(diphosphate) 2,3,4,6-tetrakisphosphate (R10548, EC 2.7.4.21). Catalysed by inositol-hexakisphosphate 5-kinase: IP6K3 (110130150), IP6K1 (110152273), IP6K2 (110152374).
* Phytic acid => 5-PP-InsP5. ATP + Phytic acid <=> ADP + 5-PP-InsP5 (R09087, EC 2.7.4.21). Catalysed by inositol-hexakisphosphate 5-kinase: IP6K3, IP6K1, IP6K2.
* 5-PP-InsP5 => 1D-myo-Inositol 1,5-bis(diphosphate) 2,3,4,6-tetrakisphosphate. ATP + 5-PP-InsP5 <=> ADP + 1D-myo-Inositol 1,5-bis(diphosphate) 2,3,4,6-tetrakisphosphate (R08964, EC 2.7.4.24). Catalysed by inositol-hexakisphosphate/diphosphoinositol-pentakisphosphate 1-kinase: PPIP5K1, PPIP5K2.
* 1D-myo-Inositol 1,3,4-trisphosphate => D-myo-Inositol 1,3-bisphosphate. 1D-myo-Inositol 1,3,4-trisphosphate + H2O <=> D-myo-Inositol 1,3-bisphosphate + Orthophosphate (R10950, EC 3.1.3.66). Catalysed by inositol polyphosphate-4-phosphatase: INPP4B (110140932), INPP4A (110144102).
* D-myo-Inositol 1,3-bisphosphate => Inositol 1-phosphate. D-myo-Inositol 1,3-bisphosphate + H2O <=> Inositol 1-phosphate + Orthophosphate (R03330, EC 3.1.3.64). Catalysed by myotubularin: MTM1 (110143495).
* 1D-myo-Inositol 1,3,4,5-tetrakisphosphate => 1D-myo-Inositol 1,3,4,5,6-pentakisphosphate. ATP + 1D-myo-Inositol 1,3,4,5-tetrakisphosphate <=> ADP + 1D-myo-Inositol 1,3,4,5,6-pentakisphosphate (R10953, EC 2.7.1.151). Catalysed by inositol-polyphosphate multikinase: IPMK.
* D-myo-Inositol 1,4,5-trisphosphate => 1D-myo-Inositol 1,4,5,6-tetrakisphosphate. ATP + D-myo-Inositol 1,4,5-trisphosphate <=> ADP + 1D-myo-Inositol 1,4,5,6-tetrakisphosphate (R05800, EC 2.7.1.151). Catalysed by inositol-polyphosphate multikinase: IPMK.
* 1D-myo-Inositol 1,4,5,6-tetrakisphosphate => 1D-myo-Inositol 1,3,4,5,6-pentakisphosphate. ATP + 1D-myo-Inositol 1,4,5,6-tetrakisphosphate <=> ADP + 1D-myo-Inositol 1,3,4,5,6-pentakisphosphate (R05801, EC 2.7.1.151). Catalysed by inositol-polyphosphate multikinase: IPMK.
* 1-Phosphatidyl-D-myo-inositol 4,5-bisphosphate => 1-Phosphatidyl-1D-myo-inositol 4-phosphate. 1-Phosphatidyl-D-myo-inositol 4,5-bisphosphate + H2O <=> 1-Phosphatidyl-1D-myo-inositol 4-phosphate + Orthophosphate (R04404, EC 3.1.3.36). Catalysed by inositol polyphosphate 5-phosphatase INPP5B/F: INPP5B (110129059), OCRL (110134938); inositol polyphosphate 5-phosphatase INPP5E: INPP5E (110134077); synaptojanin: SYNJ2 (110134708), SYNJ1 (110138687).
* 1-Phosphatidyl-1D-myo-inositol 4-phosphate => 1-Phosphatidyl-1D-myo-inositol 3,4-bisphosphate. ATP + 1-Phosphatidyl-1D-myo-inositol 4-phosphate <=> ADP + 1-Phosphatidyl-1D-myo-inositol 3,4-bisphosphate (R05795, EC 2.7.1.154). Catalysed by phosphatidylinositol-4-phosphate 3-kinase: PIK3C2G (110126453), PIK3C2A (110144693); phosphoinositide-3-kinase regulatory subunit alpha/beta/delta: PIK3R3 (110127085), PIK3R2 (110131686), PIK3R1 (110151992).
* 1-Phosphatidyl-1D-myo-inositol 3,4-bisphosphate => 1-Phosphatidyl-1D-myo-inositol 3-phosphate. D-myo-Inositol 3,4-bisphosphate + H2O <=> 1D-myo-Inositol 3-phosphate + Orthophosphate (R04372, EC 3.1.3.66). Catalysed by inositol polyphosphate-4-phosphatase: INPP4B, INPP4A.
* 1-Phosphatidyl-1D-myo-inositol 3-phosphate => 1-Phosphatidyl-D-myo-inositol. 1-Phosphatidyl-1D-myo-inositol 3-phosphate + H2O <=> 1-Phosphatidyl-D-myo-inositol + Orthophosphate (R03363, EC 3.1.3.64, 3.1.3.67). Catalysed by myotubularin: MTM1; phosphatidylinositol-3,4,5-trisphosphate 3-phosphatase and dual-specificity protein phosphatase PTEN: PTEN (110128835).
* 1-Phosphatidyl-D-myo-inositol => 1-Phosphatidyl-1D-myo-inositol 3-phosphate. ATP + 1-Phosphatidyl-D-myo-inositol <=> ADP + 1-Phosphatidyl-1D-myo-inositol 3-phosphate (R03362, EC 2.7.1.137, 2.7.1.154). Catalysed by phosphatidylinositol 3-kinase: PIK3C3 (110128186); phosphatidylinositol-4-phosphate 3-kinase: PIK3C2G, PIK3C2A; phosphoinositide-3-kinase regulatory subunit alpha/beta/delta: PIK3R3, PIK3R2, PIK3R1.
* 1-Phosphatidyl-1D-myo-inositol 3-phosphate => 1-Phosphatidyl-1D-myo-inositol 3,5-bisphosphate. ATP + 1-Phosphatidyl-1D-myo-inositol 3-phosphate <=> ADP + 1-Phosphatidyl-1D-myo-inositol 3,5-bisphosphate (R05802, EC 2.7.1.150). Catalysed by 1-phosphatidylinositol-3-phosphate 5-kinase: PIKFYVE (110137368).
* 1-Phosphatidyl-1D-myo-inositol 3,5-bisphosphate => 1-Phosphatidyl-1D-myo-inositol 5-phosphate. 1-Phosphatidyl-1D-myo-inositol 3,5-bisphosphate + H2O <=> 1-Phosphatidyl-1D-myo-inositol 5-phosphate + Orthophosphate (R10928, EC 3.1.3.95). Catalysed by myotubularin: MTM1; myotubularin-related protein 1/2: MTMR2 (110132279), MTMR1 (110143492), 139037063; myotubularin-related protein 3/4: MTMR3 (110146333), MTMR4 (110147023); myotubularin-related protein 6/7/8: MTMR7 (110131014), MTMR8 (110131570), MTMR6 (110143395); myotubularin-related protein 14: MTMR14 (110133528).
* 1-Phosphatidyl-1D-myo-inositol 5-phosphate => 1-Phosphatidyl-D-myo-inositol 4,5-bisphosphate. ATP + 1-Phosphatidyl-1D-myo-inositol 5-phosphate <=> ADP + 1-Phosphatidyl-D-myo-inositol 4,5-bisphosphate (R05803, EC 2.7.1.149). Catalysed by 1-phosphatidylinositol-5-phosphate 4-kinase: PIP4K2A (110121879), PIP4K2C (110127976), PIP4K2B (110128668).
* 1-Phosphatidyl-D-myo-inositol 4,5-bisphosphate => Phosphatidylinositol-3,4,5-trisphosphate. ATP + 1-Phosphatidyl-D-myo-inositol 4,5-bisphosphate <=> ADP + Phosphatidylinositol-3,4,5-trisphosphate (R04545, EC 2.7.1.153). Catalysed by phosphatidylinositol-4,5-bisphosphate 3-kinase catalytic subunit alpha/beta/delta: PIK3CA (110128409), PIK3CD (110133401); phosphoinositide-3-kinase regulatory subunit alpha/beta/delta: PIK3R3, PIK3R2, PIK3R1.
* Phosphatidylinositol-3,4,5-trisphosphate => 1-Phosphatidyl-D-myo-inositol 4,5-bisphosphate. Phosphatidylinositol-3,4,5-trisphosphate + H2O <=> 1-Phosphatidyl-D-myo-inositol 4,5-bisphosphate + Orthophosphate (R04513, EC 3.1.3.67). Catalysed by phosphatidylinositol-3,4,5-trisphosphate 3-phosphatase and dual-specificity protein phosphatase PTEN: PTEN.
* 1-Phosphatidyl-D-myo-inositol 4,5-bisphosphate => 1-Phosphatidyl-1D-myo-inositol 5-phosphate. 1-Phosphatidyl-D-myo-inositol 4,5-bisphosphate + H2O <=> 1-Phosphatidyl-1D-myo-inositol 5-phosphate + Orthophosphate (R08981, EC 3.1.3.78). Catalysed by phosphatidylinositol-4,5-bisphosphate 4-phosphatase: PIP4P2 (110122490), PIP4P1 (110133407).
* Phosphatidylinositol-3,4,5-trisphosphate => 1-Phosphatidyl-1D-myo-inositol 3,4-bisphosphate. Phosphatidylinositol-3,4,5-trisphosphate + H2O <=> 1-Phosphatidyl-1D-myo-inositol 3,4-bisphosphate + Orthophosphate (R09827, EC 3.1.3.36, 3.1.3.86). Catalysed by inositol polyphosphate 5-phosphatase INPP5B/F: INPP5B, OCRL; phosphatidylinositol-3,4,5-trisphosphate 5-phosphatase 1: INPP5D (110137504); phosphatidylinositol-3,4,5-trisphosphate 5-phosphatase 2: INPPL1 (110139460); inositol polyphosphate 5-phosphatase INPP5E: INPP5E; synaptojanin: SYNJ2, SYNJ1.
* 1-Phosphatidyl-1D-myo-inositol 3,4-bisphosphate => 1-Phosphatidyl-1D-myo-inositol 4-phosphate. 1-Phosphatidyl-1D-myo-inositol 3,4-bisphosphate + H2O <=> 1-Phosphatidyl-1D-myo-inositol 4-phosphate + Orthophosphate (R06875, EC 3.1.3.64). Catalysed by myotubularin: MTM1.
* 1-Phosphatidyl-1D-myo-inositol 4-phosphate => 1,2-Diacyl-sn-glycerol + 1D-myo-Inositol 1,4-bisphosphate. 1-Phosphatidyl-1D-myo-inositol 4-phosphate + H2O <=> 1D-myo-Inositol 1,4-bisphosphate + 1,2-Diacyl-sn-glycerol (R10952, EC 3.1.4.11). Catalysed by phosphatidylinositol phospholipase C, gamma-1: PLCG1; phosphatidylinositol phospholipase C, delta: PLCD3, PLCD4, PLCD1; phosphatidylinositol phospholipase C, beta: PLCB2, PLCB1, PLCB3, PLCB4; phosphatidylinositol phospholipase C, gamma-2: PLCG2; phosphatidylinositol phospholipase C, epsilon: PLCE1; phosphatidylinositol phospholipase C, zeta: PLCZ1.
* 1-Phosphatidyl-1D-myo-inositol 4-phosphate => 1-Phosphatidyl-D-myo-inositol. 1-Phosphatidyl-1D-myo-inositol 4-phosphate + H2O <=> 1-Phosphatidyl-D-myo-inositol + Orthophosphate (R11680, EC 3.1.3.-). Catalysed by phosphatidylinositol 4-phosphatase: SACM1L (110152292); phosphatidylinositol 4-phosphatase: INPP5F (110146814).
* 1-Phosphatidyl-D-myo-inositol => 1-Phosphatidyl-1D-myo-inositol 5-phosphate. ATP + 1-Phosphatidyl-D-myo-inositol <=> ADP + 1-Phosphatidyl-1D-myo-inositol 5-phosphate (R10951, EC 2.7.1.150). Catalysed by 1-phosphatidylinositol-3-phosphate 5-kinase: PIKFYVE.

Other genes on the map
* CALML6 (110124980): LOW QUALITY PROTEIN: calmodulin-like protein 6 [K02183]
* CALM2 (110134392): calmodulin-2 isoform X3 [K02183]
* CALM3 (110139905): calmodulin-3 [K02183]
* CALM1 (110141780): calmodulin-1 isoform X1 [K02183]
* 110150280: calmodulin-1 [K02183]
* PRKCA (110126191): classical protein kinase C alpha type [K02677; EC 2.7.11.13]
* ITPR1 (110151444): inositol 1,4,5-triphosphate receptor type 1 [K04958]
* ITPR2 (110138844): inositol 1,4,5-triphosphate receptor type 2 [K04959]
* ITPR3 (110130147): inositol 1,4,5-triphosphate receptor type 3 [K04960]
* BPNT2 (110129235): Golgi-resident PAP phosphatase [K15759; EC 3.1.3.7]
* PRKCB (110128474): classical protein kinase C beta type [K19662; EC 2.7.11.13]
* PRKCG (110145265): classical protein kinase C gamma type [K19663; EC 2.7.11.13]
